# Cell wall organisation > pectin > modification and degradation > polygalacturonase activities

Organism: Zostera marina
Source: MapMan bin assignment (PLAZA 5.0)

Cell wall organisation > pectin > modification and degradation > polygalacturonase activities > polygalacturonase (QRT2) (1):
- Zosma01g01730

Cell wall organisation > pectin > modification and degradation > polygalacturonase activities > polygalacturonase (QRT3) (2):
- Zosma03g22460
- Zosma03g22470

Cell wall organisation > pectin > modification and degradation > polygalacturonase activities > polygalacturonase (PGX1) (2):
Zosma01g32000, Zosma06g18050

Cell wall organisation > pectin > modification and degradation > polygalacturonase activities > non-catalytic polygalacturonase regulator (1):
- Zosma01g06940

Identifier: 21.3.5.1
Parent bin: Cell wall organisation > pectin > modification and degradation
Child terms with annotated genes: Cell wall organisation > pectin > modification and degradation > polygalacturonase activities > polygalacturonase (QRT2) (1); Cell wall organisation > pectin > modification and degradation > polygalacturonase activities > polygalacturonase (QRT3) (2); Cell wall organisation > pectin > modification and degradation > polygalacturonase activities > polygalacturonase (PGX1) (2); Cell wall organisation > pectin > modification and degradation > polygalacturonase activities > non-catalytic polygalacturonase regulator (1)
